Organism: Aeropyrum camini SY1 = JCM 12091. Proteins placed by automatic annotation (unreviewed entries).

Member: deoxyhypusine synthase (EC 2.5.1.46). Genes: dys (ACAM_0515, U3TF68)
  [eIF5A protein]-L-lysine + spermidine = [eIF5A protein]-deoxyhypusine + propane-1,3-diamine [RHEA:33299]

Pathway: eIF5A hypusination (protein modification) in Aeropyrum camini SY1 = JCM 12091.
